# Protein modification > cysteine disulfide formation > mitochondrion

Organism: Tripterygium wilfordii
Source: MapMan bin assignment (PLAZA 5.0)

Protein modification > cysteine disulfide formation > mitochondrion > sulfhydryl oxidase (ERV1) (1):
- TWI14G1052

Protein modification > cysteine disulfide formation > mitochondrion > disulfide carrier protein (MIA40) (1):
TWI53G1167

Identifier: 18.12.3
Parent bin: Protein modification > cysteine disulfide formation
Child terms with annotated genes: Protein modification > cysteine disulfide formation > mitochondrion > sulfhydryl oxidase (ERV1) (1); Protein modification > cysteine disulfide formation > mitochondrion > disulfide carrier protein (MIA40) (1)
